Pathway: Valine, leucine and isoleucine degradation - Trichlorobacter ammonificans
KEGG pathway tamm00280
Organism: Trichlorobacter ammonificans (Prokaryotes > Bacteria > Thermodesulfobacteriota > Trichlorobacter)
Genes are placed on KEGG's reference pathway by orthology. The organism may not use every step.
Class: Metabolism > Amino acid metabolism

## Propanoyl-CoA metabolism, propanoyl-CoA => succinyl-CoA (module M00741, partly present)
(1) Propanoyl-CoA => (S)-Methylmalonyl-CoA. Reaction R01859. No gene is listed for this step.
(2) (S)-Methylmalonyl-CoA <=> (R)-Methylmalonyl-CoA. (R)-Methylmalonyl-CoA <=> (S)-Methylmalonyl-CoA (R02765, EC 5.1.99.1). Catalysed by methylmalonyl-CoA/ethylmalonyl-CoA epimerase: GEAMG1_2609.
(3) (R)-Methylmalonyl-CoA <=> Succinyl-CoA (R00833, EC 5.4.99.2). Catalysed by methylmalonyl-CoA mutase: scpA (GEAMG1_2611).

## Further reactions
- L-Leucine <=> 4-Methyl-2-oxopentanoate. L-Leucine + 2-Oxoglutarate <=> 4-Methyl-2-oxopentanoate + L-Glutamate (R01090, EC 2.6.1.42). Catalysed by branched-chain amino acid aminotransferase: ilvK (GEAMG1_1106).
- Enzyme N6-(dihydrolipoyl)lysine => Enzyme N6-(lipoyl)lysine. Enzyme N6-(dihydrolipoyl)lysine + NAD+ <=> Enzyme N6-(lipoyl)lysine + NADH + H+ (R07618, EC 1.8.1.4). Catalysed by dihydrolipoyl dehydrogenase: lpd (GEAMG1_0606).
- (S)-3-Hydroxyisobutyrate <=> (S)-Methylmalonate semialdehyde. (S)-3-Hydroxyisobutyrate + NAD+ <=> (S)-Methylmalonate semialdehyde + NADH + H+ (R05066, EC 1.1.1.31). Catalysed by 3-hydroxyisobutyrate dehydrogenase: GEAMG1_0550.
- L-Valine <=> 3-Methyl-2-oxobutanoic acid. L-Valine + 2-Oxoglutarate <=> 3-Methyl-2-oxobutanoic acid + L-Glutamate (R01214, EC 2.6.1.42). Catalysed by branched-chain amino acid aminotransferase: ilvK.
- L-Isoleucine <=> (S)-3-Methyl-2-oxopentanoic acid. L-Isoleucine + 2-Oxoglutarate <=> (S)-3-Methyl-2-oxopentanoic acid + L-Glutamate (R02199, EC 2.6.1.42). Catalysed by branched-chain amino acid aminotransferase: ilvK.
